LOC103831706 targets
Brassica rapa, PlantRegMap

Genes with the motif in their promoter (620):
LOC103827630, LOC103827731, LOC103827745, LOC103827898, LOC103827900, LOC103827903, LOC103827985, LOC103827994, LOC103828044, LOC103828064, LOC103828105, LOC103828239, LOC103828242, LOC103828265, LOC103828307, LOC103828383, LOC103828565, LOC103828601, LOC103828628, LOC103828712, LOC103828830, LOC103828974, LOC103828982, LOC103829041, LOC103829132,
LOC103829166, LOC103829255, LOC103829259, LOC103829298, LOC103829336, LOC103829376, LOC103829402, LOC103829425, LOC103829437, LOC103829455, LOC103829456, LOC103829489, LOC103829505, LOC103829558, LOC103829563, LOC103829587, LOC103829617, LOC103829651, LOC103829801, LOC103829941, LOC103830113, LOC103830161, LOC103830162, LOC103830260, LOC103830270,
LOC103830346, LOC103830395, LOC103830398, LOC103830566, LOC103830602, LOC103830683, LOC103830982, LOC103831210, LOC103831244, LOC103831258, LOC103831303, LOC103831373, LOC103831376, LOC103831414, LOC103831638, LOC103831734, LOC103831838, LOC103831851, LOC103831914, LOC103831983, LOC103832062, LOC103832084, LOC103832218, LOC103832246, LOC103832300,
LOC103832389, LOC103832537, LOC103832576, LOC103832640, LOC103832645, LOC103832671, LOC103832715, LOC103832716, LOC103832754, LOC103832953, LOC103833085, LOC103833119, LOC103833292, LOC103833474, LOC103833498, LOC103833565, LOC103833596, LOC103833674, LOC103833770, LOC103833794, LOC103833865, LOC103833973, LOC103834003, LOC103834098, LOC103834099,
LOC103834125, LOC103834265, LOC103834418, LOC103834420, LOC103834437, LOC103834442, LOC103834617, LOC103834638, LOC103834653, LOC103834797, LOC103834910, LOC103834972, LOC103835110, LOC103835278, LOC103835512, LOC103835520, LOC103835568, LOC103835598, LOC103835620, LOC103835711, LOC103835715, LOC103835724, LOC103835860, LOC103835868, LOC103835899,
LOC103835901, LOC103836025, LOC103836244, LOC103836251, LOC103836273, LOC103836445, LOC103836517, LOC103836518, LOC103836577, LOC103836587, LOC103836590, LOC103836591, LOC103836692, LOC103836782, LOC103837036, LOC103837147, LOC103837348, LOC103837378, LOC103837407, LOC103837528, LOC103837531, LOC103837580, LOC103837613, LOC103837671, LOC103837672,
LOC103837679, LOC103837700, LOC103837717, LOC103837749, LOC103837773, LOC103837778, LOC103837839, LOC103837904, LOC103837992, LOC103837998, LOC103838137, LOC103838147, LOC103838148, LOC103838254, LOC103838287, LOC103838289, LOC103838394, LOC103838590, LOC103838664, LOC103838927, LOC103839131, LOC103839145, LOC103839397, LOC103839680, LOC103839687,
LOC103839689, LOC103839755, LOC103839823, LOC103839838, LOC103839908, LOC103839925, LOC103839992, LOC103840058, LOC103840261, LOC103840341, LOC103840678, LOC103840691, LOC103840824, LOC103840900, LOC103840905, LOC103840934, LOC103841212, LOC103841283, LOC103841351, LOC103841477, LOC103841570, LOC103841609, LOC103841615, LOC103841643, LOC103841658,
LOC103841659, LOC103841714, LOC103841726, LOC103841735, LOC103841899, LOC103841926, LOC103841995, LOC103842067, LOC103842068, LOC103842087, LOC103842190, LOC103842288, LOC103842291, LOC103842355, LOC103842379, LOC103842398, LOC103842508, LOC103842677, LOC103842714, LOC103842837, LOC103842846, LOC103842898, LOC103842942, LOC103843039, LOC103843108,
LOC103843233, LOC103843252, LOC103843274, LOC103843275, LOC103843281, LOC103843282, LOC103843301, LOC103843704, LOC103843708, LOC103843838, LOC103843888, LOC103843910, LOC103844025, LOC103844080, LOC103844088, LOC103844125, LOC103844176, LOC103844240, LOC103844337, LOC103844386, LOC103844485, LOC103844513, LOC103844546, LOC103844682, LOC103844715,
LOC103844745, LOC103844975, LOC103844993, LOC103845024, LOC103845067, LOC103845242, LOC103845275, LOC103845336, LOC103845405, LOC103845418, LOC103845544, LOC103845553, LOC103845665, LOC103845666, LOC103845727, LOC103845842, LOC103845940, LOC103845969, LOC103846116, LOC103846131, LOC103846418, LOC103846484, LOC103846516, LOC103846517, LOC103847001,
LOC103847127, LOC103847147, LOC103847224, LOC103847347, LOC103847419, LOC103847654, LOC103847664, LOC103847682, LOC103847737, LOC103847788, LOC103847792, LOC103847922, LOC103848020, LOC103848030, LOC103848169, LOC103848327, LOC103848329, LOC103848396, LOC103848527, LOC103848669, LOC103848863, LOC103848940, LOC103849038, LOC103849098, LOC103849133,
LOC103849332, LOC103849439, LOC103849493, LOC103849644, LOC103849674, LOC103849701, LOC103849832, LOC103849856, LOC103849870, LOC103849968, LOC103850009, LOC103850065, LOC103850133, LOC103850201, LOC103850230, LOC103850262, LOC103850290, LOC103850344, LOC103850380, LOC103850520, LOC103850526, LOC103850539, LOC103850574, LOC103850678, LOC103850792,
LOC103850861, LOC103850865, LOC103850985, LOC103851114, LOC103851225, LOC103851363, LOC103851367, LOC103851478, LOC103851573, LOC103851636, LOC103851647, LOC103851663, LOC103851728, LOC103851765, LOC103851860, LOC103851931, LOC103852101, LOC103852159, LOC103852700, LOC103852738, LOC103853046, LOC103853273, LOC103853359, LOC103853530, LOC103853606,
LOC103853616, LOC103853657, LOC103853664, LOC103853789, LOC103853883, LOC103853924, LOC103853997, LOC103854085, LOC103854227, LOC103854237, LOC103854312, LOC103854473, LOC103854698, LOC103854744, LOC103854750, LOC103854798, LOC103854806, LOC103854808, LOC103855050, LOC103855089, LOC103855106, LOC103855149, LOC103855154, LOC103855245, LOC103855294,
LOC103855302, LOC103855387, LOC103855407, LOC103855443, LOC103855472, LOC103855610, LOC103855716, LOC103855852, LOC103855891, LOC103855915, LOC103856014, LOC103856173, LOC103856176, LOC103856290, LOC103856635, LOC103856690, LOC103856771, LOC103856870, LOC103857087, LOC103857152, LOC103857173, LOC103857258, LOC103857438, LOC103857678, LOC103857774,
LOC103857799, LOC103857800, LOC103857801, LOC103858025, LOC103858101, LOC103858129, LOC103858132, LOC103858225, LOC103858605, LOC103858854, LOC103858898, LOC103858904, LOC103859096, LOC103859185, LOC103859186, LOC103859210, LOC103859299, LOC103859334, LOC103859443, LOC103859477, LOC103859689, LOC103859718, LOC103859825, LOC103860128, LOC103860141,
LOC103860147, LOC103860184, LOC103860299, LOC103860301, LOC103860361, LOC103860394, LOC103860545, LOC103860589, LOC103860639, LOC103860683, LOC103860788, LOC103860790, LOC103860836, LOC103860883, LOC103860892, LOC103860918, LOC103860919, LOC103861080, LOC103861110, LOC103861204, LOC103861273, LOC103861336, LOC103861552, LOC103861554, LOC103861745,
LOC103861769, LOC103861806, LOC103861842, LOC103861843, LOC103861868, LOC103861907, LOC103862015, LOC103862057, LOC103862093, LOC103862108, LOC103862146, LOC103862341, LOC103862348, LOC103862440, LOC103862458, LOC103862848, LOC103863088, LOC103863089, LOC103863107, LOC103863108, LOC103863295, LOC103863332, LOC103863350, LOC103863386, LOC103863432,
LOC103863460, LOC103863512, LOC103863600, LOC103863684, LOC103863733, LOC103863744, LOC103863751, LOC103863783, LOC103863851, LOC103863860, LOC103863950, LOC103864017, LOC103864105, LOC103864110, LOC103864261, LOC103864347, LOC103864355, LOC103864623, LOC103864876, LOC103864889, LOC103865224, LOC103865326, LOC103865422, LOC103865664, LOC103865954,
LOC103866075, LOC103866235, LOC103866290, LOC103866403, LOC103866448, LOC103866450, LOC103866523, LOC103866600, LOC103866627, LOC103866788, LOC103866948, LOC103866975, LOC103866981, LOC103866992, LOC103867010, LOC103867038, LOC103867039, LOC103867125, LOC103867171, LOC103867203, LOC103867204, LOC103867207, LOC103867344, LOC103867481, LOC103867653,
LOC103867733, LOC103867848, LOC103867969, LOC103868162, LOC103868280, LOC103868282, LOC103868327, LOC103868367, LOC103868407, LOC103868511, LOC103868793, LOC103868875, LOC103868881, LOC103868900, LOC103868908, LOC103868920, LOC103868979, LOC103869071, LOC103869078, LOC103869194, LOC103869323, LOC103869398, LOC103869496, LOC103869520, LOC103869552,
LOC103869721, LOC103869843, LOC103869937, LOC103870233, LOC103870349, LOC103870485, LOC103870546, LOC103870641, LOC103870645, LOC103870721, LOC103870775, LOC103871134, LOC103871174, LOC103871483, LOC103871535, LOC103871683, LOC103871832, LOC103871869, LOC103871901, LOC103871915, LOC103872075, LOC103872315, LOC103872338, LOC103872409, LOC103872462,
LOC103872575, LOC103872676, LOC103872772, LOC103872813, LOC103872819, LOC103872820, LOC103872870, LOC103872911, LOC103872974, LOC103872977, LOC103872980, LOC103873055, LOC103873071, LOC103873137, LOC103873242, LOC103873246, LOC103873281, LOC103873424, LOC103873566, LOC103873794, LOC103873877, LOC103874212, LOC103874295, LOC103874394, LOC103874413,
LOC103874744, LOC103874826, LOC103875013, LOC103875030, LOC103875259, LOC103875260, LOC103875408, LOC103875421, TRNAD-GUC, TRNAE-UUC, TRNAF-GAA, TRNAG-GCC, TRNAG-UCC, TRNAI-AAU, TRNAK-CUU, TRNAP-UGG, TRNAT-CGU, TRNAV-AAC, TRNAV-UAC, TRNAW-CCA
